FoF1-type ATP synthase in Pulveribacter suum SC2-7

Genome GCF_003013695.1 (Betaproteobacteria); 9 of 12 orthologous groups present.

- AtpA, FoF1-type ATP synthase, alpha subunit (COG0056; EC 7.1.2.2): C7H73_RS01320 (WP_106845005.1, 519 aa)
- AtpD, FoF1-type ATP synthase, beta subunit (COG0055; EC 7.1.2.2): C7H73_RS01330 (WP_106845007.1, 478 aa)
- AtpG, FoF1-type ATP synthase, gamma subunit (COG0224; EC 7.1.2.2): C7H73_RS01325 (WP_106845006.1, 290 aa)
- AtpH, FoF1-type ATP synthase, delta subunit (COG0712; EC 7.1.2.2): C7H73_RS01315 (WP_106845004.1, 180 aa)
- AtpC, FoF1-type ATP synthase, epsilon subunit (COG0355; EC 7.1.2.2): C7H73_RS01335 (WP_106845008.1, 138 aa)
- AtpB, FoF1-type ATP synthase, membrane subunit a (COG0356; EC 7.1.2.2): C7H73_RS01300 (WP_106845001.1, 287 aa)
- AtpF, FoF1-type ATP synthase, membrane subunit b or b' (COG0711; EC 7.1.2.2): C7H73_RS01310 (WP_106845003.1, 156 aa)
- AtpE, FoF1-type ATP synthase, membrane subunit c/Archaeal/vacuolar-type H+-ATPase, subunit K (COG0636; EC 7.1.2.2): C7H73_RS01305 (WP_106845002.1, 82 aa)
- AtpI, FoF1-type ATP synthase accessory protein AtpI (COG3312; EC 7.1.2.2): C7H73_RS01295 (WP_106845000.1, 158 aa)
Not found in this genome: AtpZ (COG5336), Atp1 (COG5756), AtpR (COG5757)
